Purine catabolism in Bifidobacterium thermophilum RBL67
Subsystem of AGORA2 Bifidobacterium thermophilum RBL67, a genome-scale metabolic model of Bifidobacterium thermophilum RBL67, version 2.01. It holds 5 reactions and 7 genes.

1. 5aizc decarboxylase, EC 4.1.1.21
   5-amino-1-(5-phospho-D-ribosyl)imidazole-4-carboxylate + proton -> 5-amino-1-(5-phospho-D-ribosyl)imidazole + Carbon dioxide  (cytosol)
   Genes: (g.31452.CDS.1187 and g.31452.CDS.1070) or g.31452.CDS.1187 or g.31452.CDS.1070

2. adenosine hydrolase, EC 3.2.2.8
   Adenosine + Water -> Adenine + D-ribose  (cytosol)
   Genes: g.31452.CDS.344

3. allantoinase, EC 3.5.2.5
   Allantoin + Water -> allantoate + proton  (cytosol)
   Genes: g.31452.CDS.272

4. xanthine phosphoribosyltransferase, EC 2.4.2.22, 2.4.2.8
   5-Phospho-alpha-D-ribose 1-diphosphate + Xanthine -> Diphosphate + Xanthosine 5-phosphate  (cytosol)
   Genes: 1254439.12.945.peg

5. Xanthine phosphoribosyltransferase, reversible, EC 2.4.2.22, 2.4.2.8
   Diphosphate + Xanthosine 5-phosphate <-> 5-Phospho-alpha-D-ribose 1-diphosphate + Xanthine  (cytosol)
   Genes: g.31452.CDS.1535 or g.31452.CDS.727